Zymoseptoria_brevis_gca_000966595.ASM96659v1-M-810.5470989025537 (icakin/zt-temperature-prothioconazole): Biotin metabolism
Organism: Zymoseptoria brevis
8 reactions and 5 genes.
The model file names no subsystems; reactions are grouped by the subsystem or pathway that their identifiers have in BiGG, VMH, KEGG or MetaCyc, so a group may be only a fragment of its pathway.

1. 3-hydroxyglutaryl-[acp]-methyl-ester:NADP+ oxidoreductase (1.1.1.100) (UF00039_C)
   3-ketoglutarate-methylester-[acp] + NADPH(4-) + H+ -> 3-hydroxyglutarate-methylester-[acp] + NADP(3-)  (cytosol)
   Genes: KJX92359 or KJX98098 or KJX99297
   KEGG R10116

2. 3-hydroxypimeloyl-[acp]-methyl-ester:NADP+ oxidoreductase (1.1.1.100) (UF00040_C)
   3-ketopimelate-methylester-[acp] + NADPH(4-) + H+ -> 3-hydroxypimelate-methylester-[acp] + NADP(3-)  (cytosol)
   Genes: KJX92359 or KJX98098 or KJX99297
   KEGG R10120

3. malonyl-[acyl-carrier protein] O-methyltransferase (2.1.1.197) (UF00836_C)
   malonyl-[acp] + S-adenosyl-L-methionine zwitterion -> malonate-methylester-[acp] + S-adenosyl-L-homocysteine zwitterion  (cytosol)
   KEGG R09543

4. pimeloyl-[acyl-carrier protein] methyl ester hydrolase (3.1.1.85) (UF01545_C)
   pimelate-methylester-[acp] + H2O -> pimeloyl-[acp] + methanol  (cytosol)
   KEGG R09725

5. 8-amino-7-oxononanoate synthase (2.3.1.47) (UF01034_C)
   L-alanine zwitterion + H+ + pimeloyl-CoA(5-) -> 8-amino-7-oxononanoic acid zwitterion + CO2 + coenzyme A(4-)  (cytosol)
   Genes: KJX95065
   KEGG R03210

6. S-Adenosyl-L-methionine:8-amino-7-oxononanoate aminotransferase (2.6.1.62) (UF01232_C)
   8-amino-7-oxononanoic acid zwitterion + S-adenosyl-L-methionine zwitterion + H+ <-> S-adenosyl-4-methylthio-2-oxobutanoate + 7,8-diaminononanoate cation  (cytosol)
   Genes: KJX95066
   KEGG R03231

7. 7.8-Diaminononanoate:carbon-dioxide cyclo-ligase (6.3.3.3) (UF02373_C)
   ATP(4-) + CO2 + 7,8-diaminononanoate cation -> ADP(3-) + dethiobiotin(1-) + 3 H+ + phosphate  (cytosol)
   Genes: KJX95066
   KEGG R03182

8. 6-Carboxyhyxanoate:CoA ligase (AMP-forming) (6.2.1.14) (UF02277_C)
   ATP(4-) + coenzyme A(4-) + pimelate(2-) -> AMP(2-) + pimeloyl-CoA(5-) + diphosphate(3-)  (cytosol)
   KEGG R03209